Organism: Fluviibacter phosphoraccumulans. Proteins placed by automatic annotation (unreviewed entries).

Sub-pathway: L-serine from 3-phospho-D-glycerate
Step 2 of 3: phosphoserine transaminase (EC 2.6.1.52). Genes: serC (ICHIAU1_22760, A0A7R6TQ97)
  O-phospho-L-serine + 2-oxoglutarate = 3-phosphooxypyruvate + L-glutamate [RHEA:14329]
  4-(phosphooxy)-L-threonine + 2-oxoglutarate = (R)-3-hydroxy-2-oxo-4-phosphooxybutanoate + L-glutamate [RHEA:16573]
Step 3 of 3: phosphoserine phosphatase (EC 3.1.3.3). Genes: ICHIAU1_17750 (A0A679HV69)
  O-phospho-L-serine + H2O = L-serine + phosphate [RHEA:21208]
  O-phospho-D-serine + H2O = D-serine + phosphate [RHEA:24873]

Pathway: L-serine biosynthesis (amino-acid biosynthesis) in Fluviibacter phosphoraccumulans.
